Haematococcus lacustris Liv1 v1.2 (Haeplu1)

Carbohydrate-active enzymes of this genome, by CAZy family (JGI protein ids).
Taxonomy ID: 44745
Lineage: cellular organisms; Eukaryota; Viridiplantae; Chlorophyta; core chlorophytes; Chlorophyceae; CS clade; Chlamydomonadales; Haematococcaceae; Haematococcus
PMID: 41114521
Glycoside Hydrolases (GH) in 99 proteins; GlycosylTransferases (GT) in 145 proteins; Polysaccharide Lyases (PL) in 1 proteins; Auxiliary Activitys (AA) in 10 proteins; Carbohydrate-Binding Modules (CBM) in 30 proteins

GH1 (4): 2935166; 2811567; 2462585; 2999484
GH2 (3): 3129565; 3129564; 3022848
GH3 (2): 3029963; 150818
GH5 (15): 2615069; 1198950; 1797627; 2658570; 2658565; 2753932; 3025924; 2615066; 1436692; 2658554; 2658608; 3033537; 187079; 1794272; 2658587
GH9 (14): 831723; 3214559; 2634648; 943009; 314362; 830859; 830836; 3144731; 2465040; 2695266; 2441672; 1603668; 1738329; 3026388
GH13 (14): 1825992; 2648696; 2542837; 3036464; 2780057; 3020140; 385325; 1794395; 3106254; 1809332; 1774392; 2700055; 2670722; 1794411
GH14 (4): 1806984; 2712806; 3016299; 2713966
GH16 (1): 3031200
GH17 (3): 1587289; 305091; 1626530
GH18 (3): 1826518; 2558816; 2726064
GH27 (2): 2550637; 699749
GH28 (1): 2649564
GH31 (3): 115926; 3146030; 2937333
GH32 (5): 2646565; 288419; 151294; 1574320; 2613716
GH36 (1): 2572655
GH37 (1): 2560633
GH38 (1): 268715
GH47 (5): 398868; 1781422; 398696; 185025; 2624118
GH51 (1): 57175
GH63 (1): 2623310
GH77 (1): 2605659
GH85 (1): 3022773
GH146 (4): 3103815; 742238; 1785058; 916696
GHnc (2): 2455121; 1204852
GT1 (8): 2471072; 2532539; 1825029; 288837; 2696197; 1573856; 3111993; 2509173
GT2 (10): 2545335; 1303656; 830766; 831402; 1603696; 2629373; 830330; 3145608; 1613577; 1824434
GT2+GH9 (2): 3133901; 3133889
GT4 (11): 2589345; 3028318; 2439983; 2482499; 3088762; 2681119; 2758373; 2560620; 3137513; 3015062; 1412256
GT5 (9): 3019499; 2775642; 1783788; 2483739; 3114713; 915844; 2554548; 1254508; 2493310
GT10 (1): 2696644
GT17 (2): 2592663; 2891388
GT20 (2): 3148582; 2458812
GT21 (1): 2762054
GT23 (1): 741943
GT24 (1): 441947
GT28 (1): 2584008
GT30 (1): 1698142
GT31 (4): 2707689; 2495692; 2790219; 2824305
GT32 (5): 683578; 237229; 2550973; 579088; 2561883
GT33 (1): 3013018
GT35 (2): 495787; 2467250
GT41 (3): 2919811; 1802515; 1519100
GT47 (12): 3017826; 2598034; 2584280; 2478702; 3145232; 1674559; 1674389; 2524719; 2434672; 1674468; 861403; 2598306
GT48 (6): 1800383; 472223; 1786591; 1801782; 2565942; 472136
GT49 (11): 2494379; 2511825; 2719536; 1440217; 2454295; 2734060; 3129589; 2457570; 2732572; 2593509; 2615428
GT50 (2): 1785413; 3183105
GT57 (4): 1382197; 1412359; 2586272; 762011
GT59 (1): 695247
GT66 (2): 2673752; 3149056
GT71 (1): 2592386
GT75 (4): 3018246; 2648286; 1823503; 2930833
GT76 (1): 2933104
GT77 (9): 2643855; 2688702; 1828493; 3019478; 1824794; 361282; 2845447; 2788950; 2670942
GT95 (11): 2736487; 2894188; 3142055; 2736589; 1791784; 2795790; 568833; 523103; 350916; 2891212; 2918943
GT96 (3): 502705; 575887; 2717926
GT105 (1): 3022551
GT114 (1): 2524707
GTnc (9): 2762498; 2456142; 2975436; 3148082; 2481119; 2637594; 1361810; 2515388; 2766266
PLnc (1): 523591
AA2 (2): 2468096; 2781178
AA3 (1): 2589672
AA5 (4): 2646145; 2572031; 2724512; 2755278
AA6 (1): 2614282
AA15 (1): 1614582
AAnc (1): 2549044
CBM18+CBM18 (1): 2475969
CBM20 (14): 3115098; 3032824; 1426582; 3024561; 3144641; 735028; 1590946; 3087656; 2772974; 1270879; 2492690; 1176415; 2757032; 3082669
CBM20+CBM20 (2): 1098433; 3136139
CBM20+GH77 (1): 3144725
CBM41+GH13 (1): 2747175
CBM45+CBM45 (1): 10216
CBM48 (4): 2648973; 3031853; 2705647; 2816901
CBM48+CBM48 (1): 3139418
CBM48+GH13 (3): 700101; 500609; 2543375
CBM53+GT5 (2): 192634; 1824292